Purine biosynthesis in Sphingobacterium lactis DSM 22361

Genome GCF_011046555.1 (Bacteroidota); 16 of 20 orthologous groups present.

- PurF, Glutamine phosphoribosylpyrophosphate amidotransferase (COG0034; EC 2.4.2.14): G6N79_RS08555 (WP_103907520.1, 636 aa)
- PurD, Phosphoribosylamine-glycine ligase (COG0151; EC 6.3.4.13): G6N79_RS03730 (WP_103906642.1, 424 aa)
- PurN, Folate-dependent phosphoribosylglycinamide formyltransferase (COG0299; EC 2.1.2.2): G6N79_RS16640 (WP_103905738.1, 191 aa)
- PurU, Formyltetrahydrofolate hydrolase (COG0788; EC 3.5.1.10): G6N79_RS00240 (WP_103907637.1, 280 aa)
- PurL1, Phosphoribosylformylglycinamidine (FGAM) synthase, synthetase domain (COG0046; EC 6.3.5.3): G6N79_RS08265 (WP_103907469.1, 1224 aa)
- PurL2, Phosphoribosylformylglycinamidine (FGAM) synthase, glutamine amidotransferase domain (COG0047; EC 6.3.5.3): G6N79_RS08265 (WP_103907469.1, 1224 aa)
- PurM, Phosphoribosylaminoimidazole (AIR) synthetase (COG0150; EC 6.3.3.1): G6N79_RS16660 (WP_103905742.1, 392 aa)
- PurK, Phosphoribosylaminoimidazole carboxylase (NCAIR synthetase) (COG0026; EC 6.3.4.18): G6N79_RS00855 (WP_103904726.1, 380 aa)
- PurE, Phosphoribosylcarboxyaminoimidazole (NCAIR) mutase (COG0041; EC 5.4.99.18): G6N79_RS00850 (WP_103904725.1, 166 aa)
- PurC, Phosphoribosylaminoimidazole-succinocarboxamide (SAICAR) synthase (COG0152; EC 6.3.2.6): G6N79_RS00800 (WP_103904715.1, 227 aa), G6N79_RS01910 (WP_103904921.1, 315 aa)
- PurB, Adenylosuccinate lyase (COG0015; EC 4.3.2.2): G6N79_RS17325 (WP_103905859.1, 449 aa)
- PurH, Phosphoribosylaminoimidazolecarboxamide formyltransferase (AICAR transformylase) (COG0138; EC 2.1.2.3): G6N79_RS16650 (WP_103905740.1, 508 aa)
- PurA, Adenylosuccinate synthase (COG0104; EC 6.3.4.4): G6N79_RS12220 (WP_103906275.1, 423 aa)
- GuaB, IMP dehydrogenase/GMP reductase (COG0516; EC 1.1.1.205): G6N79_RS15445 (WP_103906099.1, 491 aa)
- GuaA1, GMP synthase, glutamine amidotransferase domain (COG0518; EC 6.3.5.2): G6N79_RS09615 (WP_103907308.1, 516 aa)
- GuaA2, GMP synthase, PP-ATPase domain/subunit (COG0519; EC 6.3.5.2): G6N79_RS09615 (WP_103907308.1, 516 aa)
Not found in this genome: PurT (COG0027), PurS (COG1828), PurP (COG1759), PurO (COG3363)
